Regulon: PH01000332G0140 targets
Species: Phyllostachys heterocycla
Database: PlantRegMap
Method: promoter motif matches that lie in conserved elements or pass the FunTFBS conservation filter

Targets with a functional binding site (FunTFBS) (14):
PH01000013G2480, PH01000071G0730, PH01000207G0080, PH01000326G0390, PH01000425G0160, PH01000468G0130, PH01000498G0160, PH01000905G0290, PH01001105G0500, PH01001957G0350, PH01002003G0270, PH01002550G0250, PH01002854G0020, PH01004926G0010

Targets with a motif in a conserved element (43):
PH01000000G4530, PH01000003G0200, PH01000012G2960, PH01000022G0780, PH01000026G0730, PH01000041G1200, PH01000054G1260, PH01000058G2010, PH01000084G1920, PH01000140G1000, PH01000200G0080, PH01000209G0020, PH01000264G0320, PH01000300G0590, PH01000322G0140, PH01000338G1040, PH01000374G0210, PH01000571G0680, PH01000716G0610, PH01000734G0180, PH01000878G0400, PH01000888G0440, PH01000936G0050, PH01001211G0190, PH01001264G0310,
PH01001317G0230, PH01001369G0130, PH01001409G0360, PH01001421G0330, PH01001546G0370, PH01001704G0050, PH01001797G0270, PH01001892G0330, PH01001895G0410, PH01002024G0320, PH01002030G0160, PH01002160G0010, PH01002392G0200, PH01002495G0110, PH01003025G0200, PH01003790G0160, PH01005189G0060, PH01006846G0060
